Lipid metabolism > lipid degradation > glycerol metabolism
Miscanthus sinensis, MapMan bin assignment (PLAZA 5.0)

Identifier: 5.7.4
Parent bin: Lipid metabolism > lipid degradation
Child terms with annotated genes: Lipid metabolism > lipid degradation > glycerol metabolism > glycerol-3-phosphatase (3); Lipid metabolism > lipid degradation > glycerol metabolism > glycerol kinase (2); Lipid metabolism > lipid degradation > glycerol metabolism > NAD-dependent glycerol-3-phosphate dehydrogenase (6); Lipid metabolism > lipid degradation > glycerol metabolism > FAD-dependent glycerol-3-phosphate dehydrogenase (2)

Lipid metabolism > lipid degradation > glycerol metabolism > glycerol-3-phosphatase (3):
Misin07G147800, Misin07G148900, Misin13G067700

Lipid metabolism > lipid degradation > glycerol metabolism > glycerol kinase (2):
Misin11G235300 Misin12G249100

Lipid metabolism > lipid degradation > glycerol metabolism > NAD-dependent glycerol-3-phosphate dehydrogenase (6):
Misin06G408500, Misin06G286900, Misin17G186500, Misin06G286400, Misin05G397000, Misin16G186500

Lipid metabolism > lipid degradation > glycerol metabolism > FAD-dependent glycerol-3-phosphate dehydrogenase (2):
- Misin11G028300
- Misin12G033300
